EMBL GEMs Porphyrobacter cryptus DSM 12079: Amino Acid Metabolism
Organism: Porphyrobacter cryptus DSM 12079
4 reactions and 5 genes.
The model file names no subsystems; reactions are grouped by the subsystem or pathway that their identifiers have in BiGG, VMH, KEGG or MetaCyc, so a group may be only a fragment of its pathway.

- L-Alanine + H2O + NAD+ -> H+ + NADH + Ammonium + Pyruvate in the cytosol. L-alanine dehydrogenase (EC 1.4.1.1), encoded by WP_027443615.1.
- L-Aspartate 4-semialdehyde + H+ + NADPH + Putrescine -> H2O + NADP+ + Carboxyspermidine in the cytosol. Carboxyspermidine dehydrogenase (EC 1.5.1.43), encoded by WP_027443030.1.
- H+ + Carboxyspermidine -> CO2 + Spermidine in the cytosol. Carboxynorspermidine decarboxylase (EC 4.1.1.96), encoded by WP_027443032.1.
- N2-Acetyl-L-ornithine + L-Glutamate <-> N-Acetyl-L-glutamate + Ornithine in the cytosol. Ornithine transacetylase (EC 2.3.1.35), encoded by WP_027441879.1 or WP_027442316.1.